Flavonoid biosynthesis in Eutrema salsugineum

Class: Secondary metabolite biosynthesis. Proteins placed by automatic annotation (unreviewed entries).

Other members. Genes: EUTSA_v10004922mg (V4KMF3), EUTSA_v10010658mg (V4LYF7)
